Organism: Alkalicoccus daliensis. Proteins placed by automatic annotation (unreviewed entries).

Sub-pathway: GMP from XMP (L-Gln route)
Step 1 of 1: GMP synthase (glutamine-hydrolyzing) (EC 6.3.5.2). Genes: guaA (SAMN04488053_11817, A0A1H0KIQ7)
  XMP + L-glutamine + ATP + H2O = GMP + L-glutamate + AMP + diphosphate + 2 H(+) [RHEA:11680]

Pathway: GMP biosynthesis (purine metabolism) in Alkalicoccus daliensis.
